Organism: Metamycoplasma canadense. Proteins placed by automatic annotation (unreviewed entries).

Member: acyl phosphate:glycerol-3-phosphate acyltransferase (EC 2.3.1.275). Genes: plsY (MCAN360_0177, A0A077L6I2)
  an acyl phosphate + sn-glycerol 3-phosphate = a 1-acyl-sn-glycero-3-phosphate + phosphate [RHEA:34075]
Member: phosphate acyltransferase (EC 2.3.1.274). Genes: plsX (MCAN360_0122, A0A077L6F6)
  a fatty acyl-[ACP] + phosphate = an acyl phosphate + holo-[ACP] [RHEA:42292]

Pathway: phospholipid metabolism (lipid metabolism) in Metamycoplasma canadense.
